MapMan bin: Protein homeostasis > proteolysis > serine-type peptidase activities > chloroplast Clp-type protease complex > plant-specific stabilizing component ClpT
Species: Cucumis sativus L.
Database: MapMan bin assignment (PLAZA 5.0)
Identifier: 19.4.2.9.3
Parent bin: Protein homeostasis > proteolysis > serine-type peptidase activities > chloroplast Clp-type protease complex

Genes assigned to this bin (1):
- CsaV3_3G016360
